UDP-N-acetyl-alpha-D-glucosamine biosynthesis in Effusibacillus lacus

Class: Nucleotide-sugar biosynthesis. Proteins placed by automatic annotation (unreviewed entries).

Sub-pathway: UDP-N-acetyl-alpha-D-glucosamine from N-acetyl-alpha-D-glucosamine 1-phosphate
Step 1 of 1: UDP-N-acetylglucosamine diphosphorylase (EC 2.7.7.23); glucosamine-1-phosphate N-acetyltransferase (EC 2.3.1.157). Genes: glmU (EFBL_0280, A0A292YGT8)
  N-acetyl-alpha-D-glucosamine 1-phosphate + UTP + H(+) = UDP-N-acetyl-alpha-D-glucosamine + diphosphate [RHEA:13509]
  alpha-D-glucosamine 1-phosphate + acetyl-CoA = N-acetyl-alpha-D-glucosamine 1-phosphate + CoA + H(+) [RHEA:13725]
